Organism: Shewanella amazonensis SB2B. Proteins placed by automatic annotation (unreviewed entries).

Member: UDP-glucose 4-epimerase (EC 5.1.3.2). Genes: Sama_2224 (A1S7S3)
  UDP-alpha-D-glucose = UDP-alpha-D-galactose [RHEA:22168]

Pathway: galactose metabolism (carbohydrate metabolism) in Shewanella amazonensis SB2B.
